Protein homeostasis > protein quality control > ribosome-associated chaperone activities > NAC chaperone heterodimer
Helianthus annuus, MapMan bin assignment (PLAZA 5.0)

Identifier: 19.1.2.1
Parent bin: Protein homeostasis > protein quality control > ribosome-associated chaperone activities
Child terms with annotated genes: Protein homeostasis > protein quality control > ribosome-associated chaperone activities > NAC chaperone heterodimer > subunit alpha (7); Protein homeostasis > protein quality control > ribosome-associated chaperone activities > NAC chaperone heterodimer > subunit beta (10)

Protein homeostasis > protein quality control > ribosome-associated chaperone activities > NAC chaperone heterodimer > subunit alpha (7):
HanXRQChr01g0008071, HanXRQChr04g0111521, HanXRQChr06g0177121, HanXRQChr08g0225991, HanXRQChr11g0324531, HanXRQChr11g0341111, HanXRQChr15g0496981

Protein homeostasis > protein quality control > ribosome-associated chaperone activities > NAC chaperone heterodimer > subunit beta (10):
HanXRQChr01g0009201, HanXRQChr03g0061591, HanXRQChr05g0161341, HanXRQChr13g0387961, HanXRQChr13g0387971, HanXRQChr13g0390761, HanXRQChr13g0390781, HanXRQChr14g0451771, HanXRQChr16g0523471, HanXRQChr16g0523481
